DTTP biosynthesis in Chloroceryle aenea

Class: Pyrimidine metabolism. Proteins placed by automatic annotation (unreviewed entries).

Member: thymidylate synthase (EC 2.1.1.45). Genes: Tyms (CHLAEN_R07740, A0A7K9UH97)
  dUMP + (6R)-5,10-methylene-5,6,7,8-tetrahydrofolate = 7,8-dihydrofolate + dTMP [RHEA:12104]
